MapMan bin: 12 > 4 > 3 > 6
Species: Solanum tuberosum
Database: MapMan bin assignment (Mercator4 v7, UniTato)
Identifier: 12.4.3.6
Parent bin: Cell division > cytokinesis > phragmoplast microtubule organization
Child terms with annotated genes: 12 > 4 > 3 > 6 > 1 (3); 12 > 4 > 3 > 6 > 2 (1)

12 > 4 > 3 > 6 > 1 (3):
- Soltu.DM.01G017980
- Soltu.DM.01G048230
- Soltu.DM.11G024570

12 > 4 > 3 > 6 > 2 (1):
Soltu.DM.03G021060
